ectoine biosynthesis in Undaria pinnatifida
Subsystem of phaeogem Undaria pinnatifida, a genome-scale metabolic model of Undaria pinnatifida. It holds 3 reactions and 5 genes.

1. L-Aspartate-4-semialdehyde:NADP+ oxidoreductase (phosphorylating)
   L-aspartate 4-semialdehyde + phosphate + NADP+ <=> L-aspartyl-4-phosphate + NADPH + H+  (cytosol)
   Genes: UNPIN0548CG0090 and UNPIN0501CG0010

2. ATP:L-aspartate 4-phosphotransferase
   L-aspartate + ATP => L-aspartyl-4-phosphate + ADP  (cytosol)
   Genes: (UNPIN1303CG0010) or (UNPIN0007CG0460)

3. L-2,4-diaminobutyrate acetyltransferase
   L-2,4-diaminobutanoate + acetyl-CoA <=> H+ + (2S)-4-acetamido-2-aminobutanoate + CoA  (cytosol)
   Genes: UNPIN0093CG0250

Genes: UNPIN0548CG0090, UNPIN0501CG0010, UNPIN1303CG0010, UNPIN0007CG0460, UNPIN0093CG0250